LPS lipid A biosynthesis in Parapedobacter koreensis

Class: Bacterial outer membrane biogenesis. Proteins placed by automatic annotation (unreviewed entries).

Member: UDP-3-O-(3-hydroxymyristoyl)glucosamine N-acyltransferase (EC 2.3.1.191). Genes: lpxD (SAMN05421740_10689, A0A1H7QTN4)
  a UDP-3-O-[(3R)-3-hydroxyacyl]-alpha-D-glucosamine + a (3R)-hydroxyacyl-[ACP] = a UDP-2-N,3-O-bis[(3R)-3-hydroxyacyl]-alpha-D-glucosamine + holo-[ACP] + H(+) [RHEA:53836]
